A KEGG organism pathway
Organism: Yersinia fenwicki NZRM 4767
The steps and any description are KEGG's general ones. This genome's genes are matched to them by orthology.
Only part of this genome's gene assignments is listed here.

Reactions
- Methylphosphonate => alpha-D-Ribose 1-methylphosphonate 5-triphosphate. ATP + Methylphosphonate <=> alpha-D-Ribose 1-methylphosphonate 5-triphosphate + Adenine (R10185, EC 2.7.8.37). Catalysed by alpha-D-ribose 1-methylphosphonate 5-triphosphate synthase subunit PhnH: phnH (ACF3VQ_18430); alpha-D-ribose 1-methylphosphonate 5-triphosphate synthase subunit PhnG: phnG (ACF3VQ_18425).
- alpha-D-Ribose 1-methylphosphonate 5-triphosphate => alpha-D-Ribose 1-methylphosphonate 5-phosphate. alpha-D-Ribose 1-methylphosphonate 5-triphosphate + H2O <=> alpha-D-Ribose 1-methylphosphonate 5-phosphate + Diphosphate (R10186, EC 3.6.1.63). Catalysed by alpha-D-ribose 1-methylphosphonate 5-triphosphate diphosphatase: phnM (ACF3VQ_18455).
- alpha-D-Ribose 1,2-cyclic phosphate 5-phosphate => D-Ribose 1,5-bisphosphate. alpha-D-Ribose 1,2-cyclic phosphate 5-phosphate + H2O <=> D-Ribose 1,5-bisphosphate (R10205, EC 3.1.4.55). Catalysed by phosphoribosyl 1,2-cyclic phosphate phosphodiesterase: phnP (ACF3VQ_18465).

This pathway is Phosphonate and phosphinate metabolism - Yersinia fenwicki NZRM 4767.
KEGG pathway yfe00440
Class: Metabolism > Metabolism of other amino acids
